L-lysine degradation via saccharopine pathway in Oceanospirillum linum

Class: Amino-acid degradation. Proteins placed by automatic annotation (unreviewed entries).

Sub-pathway: glutaryl-CoA from L-lysine
Step 6 of 6: dihydrolipoyllysine-residue succinyltransferase (EC 2.3.1.61). Genes: BTA35_0202205 (A0A1T1HER4)
  N(6)-[(R)-dihydrolipoyl]-L-lysyl-[protein] + succinyl-CoA = N(6)-[(R)-S(8)-succinyldihydrolipoyl]-L-lysyl-[protein] + CoA [RHEA:15213]
